Organism: Accipiter nisus. Proteins placed by automatic annotation (unreviewed entries).

Member: glycerone-phosphate O-acyltransferase (EC 2.3.1.42). Genes: ENSANIG00000002730.1 (A0A8B9M881)
  dihydroxyacetone phosphate + hexadecanoyl-CoA = 1-hexadecanoylglycerone 3-phosphate + CoA [RHEA:40715]
  dihydroxyacetone phosphate + an acyl-CoA = a 1-acylglycerone 3-phosphate + CoA [RHEA:17657]

Pathway: glycerophospholipid metabolism (membrane lipid metabolism) in Accipiter nisus.
